MapMan bin: Cell division > cytokinesis > cell-plate formation
Species: Zea mays
Database: MapMan bin assignment (MapMan store resource 537)
Identifier: 13.4.2
Parent bin: Cell division > cytokinesis
Child terms with annotated genes: Cell division > cytokinesis > cell-plate formation > protein kinase (alpha-AURORA/AUR) (1); Cell division > cytokinesis > cell-plate formation > alpha-AURORA kinase activator (TPXL2/3) (1); Cell division > cytokinesis > cell-plate formation > SNARE cell-plate vesicle fusion complex (12); Cell division > cytokinesis > cell-plate formation > cell-plate-SNARE assembly protein (SEC11/KEULE) (3); Cell division > cytokinesis > cell-plate formation > cell plate maturation factor (AIR9) (1); Cell division > cytokinesis > cell-plate formation > phragmoplastin (DRP1) (6); Cell division > cytokinesis > cell-plate formation > phragmoplastin-interacting factor (PHIP1) (2)

Cell division > cytokinesis > cell-plate formation > protein kinase (alpha-AURORA/AUR) (1):
LOC100191291

Cell division > cytokinesis > cell-plate formation > alpha-AURORA kinase activator (TPXL2/3) (1):
- LOC100277115 (uncharacterized LOC100277115)

Cell division > cytokinesis > cell-plate formation > SNARE cell-plate vesicle fusion complex (12):
LOC100191650, LOC100193599, LOC100282409, LOC100283626, LOC100283631, LOC100283894, LOC103625801, LOC103625904, LOC103631763, LOC103634040, LOC103639584, LOC103641024

Cell division > cytokinesis > cell-plate formation > cell-plate-SNARE assembly protein (SEC11/KEULE) (3):
- LOC100285241 (SNARE-interacting protein KEULE)
- LOC100280502 (SNARE-interacting protein KEULE)
- LOC103638116 (probable protein transport Sec1b)

Cell division > cytokinesis > cell-plate formation > cell plate maturation factor (AIR9) (1):
- LOC103631942 (187-kDa microtubule-associated protein AIR9)

Cell division > cytokinesis > cell-plate formation > phragmoplastin (DRP1) (6):
LOC103637681, LOC100285153, LOC100285412, LOC103635310, LOC100280709, LOC100382468

Cell division > cytokinesis > cell-plate formation > phragmoplastin-interacting factor (PHIP1) (2):
LOC103629229, LOC100284869
